MapMan bin: Photosynthesis > photophosphorylation > photosystem II > PS-II complex > component PsbH
Species: Medicago truncatula
Database: MapMan bin assignment (PLAZA 5.0)
Identifier: 1.1.1.2.3
Parent bin: Photosynthesis > photophosphorylation > photosystem II > PS-II complex

Genes assigned to this bin (3):
- Medtr1g007850
- Medtr2g062930
- Medtr4g051375
